superpathway of ammonia assimilation (plants)

Organism: Setaria italica
Source: SetariaCyc table of 20230103 (computationally predicted pathway/genome database)

Steps:
[ammonia assimilation cycle II]
1. ammonium + L-glutamate + ATP => H+ + L-glutamine + ADP + phosphate (EC 6.3.1.2; GLUTAMINESYN-RXN)
   enzyme: glutamine synthetase, encoded by Seita.9G485600, Seita.9G234400, Seita.9G118300, Seita.1G311400, Seita.3G024100
2. 2-oxoglutarate + L-glutamine + 2 reduced ferredoxin [iron-sulfur] cluster + 2 H+ => 2 L-glutamate + 2 oxidized ferredoxin [iron-sulfur] cluster (EC 1.4.7.1; GLUTAMATE-SYNTHASE-FERREDOXIN-RXN)
   enzyme: glutamate synthase (ferredoxin), encoded by Seita.2G418200
[L-glutamate biosynthesis IV]
3. L-glutamine + 2-oxoglutarate + NADH + H+ => 2 L-glutamate + NAD+ (EC 1.4.1.14; GLUTAMATE-SYNTHASE-NADH-RXN)
   enzyme: glutamate synthase, encoded by Seita.3G153400, Seita.3G153200, Seita.5G272500

Genes (9): Seita.9G485600, Seita.9G234400, Seita.9G118300, Seita.1G311400, Seita.3G024100, Seita.2G418200, Seita.3G153400, Seita.3G153200, Seita.5G272500

Identifier: PWY-3282
Synonyms: GS/GOGAT pathway
Pathway class: Ammonia Assimilation
Sub-pathways: ammonia assimilation cycle II; ammonia assimilation cycle I
Evidence in the reference record: curator inference

Summary (from the reference record of this pathway):
The primary nitrogen assimilation routes in photosynthetic eukaryotes and prokaryotes are nitrogen fixation, nitrate assimilation, and ammonia assimilation. Ammonia is liberated by photorespiration, protein and amino acid metabolism, and the breakdown of nitrogen transport compounds. The rate of ammonia generation during photorespiration is about 10 times the rate of nitrate assimilation. The ammonia released from photorespiration is immediately re-assimilated via the ammonia assimilation cycle. The net result of this cycle is the conversion of one molecule of ammonia to one molecule of glutamate at the expense of one ATP molecule. The pathway includes two steps catalyzed by glutamine synthetase (GS) and glutamate synthase (also known as glutamine oxoglutarate aminotansferase or GOGAT), and thus is often referred to as the GS/GOGAT pathway. Two types of GOGAT are known in photosynthetic organisms - NADH-dependent, and ferredoxin-dependent. NADH-GOGAT is found in the nucleus of vascular plants, fungi, and diatoms. The ferredoxin-dependent enzyme is only found in Cyanobacteria and photosynthetic eukaryotes. Plants possess both enzymes. An NADPH-dependent version of GOGAT is found in non-photosynthetic bacteria and archaea (see ammonia assimilation cycle III).
